Viral life cycle - HIV-1 - Photorhabdus luminescens
KEGG pathway plui03250
Organism: Photorhabdus luminescens (Prokaryotes > Bacteria > Enterobacteria > Photorhabdus)
Projected from a reference pathway through KEGG orthologs, so not all of it need apply to this organism.
Class: Genetic Information Processing > Information processing in viruses

[Genes]
CE143_01835: peptidylprolyl isomerase A [K03767; EC 5.2.1.8]
